Peptidoglycan biosynthesis in Tenuibacillus multivorans

Class: Cell wall biogenesis. Proteins placed by automatic annotation (unreviewed entries).

Member: D-alanine--D-alanine ligase (EC 6.3.2.4). Genes: ddl (SAMN05216498_1509, A0A1G9Z4B4), ddl (SAMN05216498_2701, A0A1H0CWY9)
  2 D-alanine + ATP = D-alanyl-D-alanine + ADP + phosphate + H(+) [RHEA:11224]
Member: UDP-N-acetylmuramate dehydrogenase (EC 1.3.1.98). Genes: murB (SAMN05216498_1259, A0A1G9Y6C1)
  UDP-N-acetyl-alpha-D-muramate + NADP(+) = UDP-N-acetyl-3-O-(1-carboxyvinyl)-alpha-D-glucosamine + NADPH + H(+) [RHEA:12248]
Member: glutamate racemase (EC 5.1.1.3). Genes: murI (SAMN05216498_1790, A0A1G9ZP24)
  L-glutamate = D-glutamate [RHEA:12813]
Member: UDP-N-acetylmuramoyl-L-alanine--D-glutamate ligase (EC 6.3.2.9). Genes: murD (SAMN05216498_1261, A0A1G9Y6E0)
  UDP-N-acetyl-alpha-D-muramoyl-L-alanine + D-glutamate + ATP = UDP-N-acetyl-alpha-D-muramoyl-L-alanyl-D-glutamate + ADP + phosphate + H(+) [RHEA:16429]
Member: UDP-N-acetylglucosamine 1-carboxyvinyltransferase (EC 2.5.1.7). Genes: murA (SAMN05216498_0967, A0A1G9X1H6), murA (SAMN05216498_0998, A0A1G9X3H2)
  phosphoenolpyruvate + UDP-N-acetyl-alpha-D-glucosamine = UDP-N-acetyl-3-O-(1-carboxyvinyl)-alpha-D-glucosamine + phosphate [RHEA:18681]
Member: UDP-N-acetylmuramate--L-alanine ligase (EC 6.3.2.8). Genes: murC (SAMN05216498_3118, A0A1H0EE54)
  UDP-N-acetyl-alpha-D-muramate + L-alanine + ATP = UDP-N-acetyl-alpha-D-muramoyl-L-alanine + ADP + phosphate + H(+) [RHEA:23372]
Member: UDP-N-acetylmuramoyl-L-alanyl-D-glutamate--2,6-diaminopimelate ligase (EC 6.3.2.13). Genes: murE (SAMN05216498_1264, A0A1G9Y6N6)
  UDP-N-acetyl-alpha-D-muramoyl-L-alanyl-D-glutamate + meso-2,6-diaminopimelate + ATP = UDP-N-acetyl-alpha-D-muramoyl-L-alanyl-gamma-D-glutamyl-meso-2,6-diaminopimelate + ADP + phosphate + H(+) [RHEA:23676]
Member: UDP-N-acetylmuramoyl-tripeptide--D-alanyl-D-alanine ligase (EC 6.3.2.10). Genes: murF (SAMN05216498_1263, A0A1G9Y6K4)
  D-alanyl-D-alanine + UDP-N-acetyl-alpha-D-muramoyl-L-alanyl-gamma-D-glutamyl-meso-2,6-diaminopimelate + ATP = UDP-N-acetyl-alpha-D-muramoyl-L-alanyl-gamma-D-glutamyl-meso-2,6-diaminopimeloyl-D-alanyl-D-alanine + ADP + phosphate + H(+) [RHEA:28374]
Member: phospho-N-acetylmuramoyl-pentapeptide-transferase (EC 2.7.8.13). Genes: mraY (SAMN05216498_1262, A0A1G9Y6K5)
  UDP-N-acetyl-alpha-D-muramoyl-L-alanyl-gamma-D-glutamyl-meso-2,6-diaminopimeloyl-D-alanyl-D-alanine + di-trans,octa-cis-undecaprenyl phosphate = di-trans,octa-cis-undecaprenyl diphospho-N-acetyl-alpha-D-muramoyl-L-alanyl-D-glutamyl-meso-2,6-diaminopimeloyl-D-alanyl-D-alanine + UMP [RHEA:28386]
Member: undecaprenyldiphospho-muramoylpentapeptide beta-N-acetylglucosaminyltransferase (EC 2.4.1.227). Genes: murG (SAMN05216498_0077, A0A1H0EVG9)
  di-trans,octa-cis-undecaprenyl diphospho-N-acetyl-alpha-D-muramoyl-L-alanyl-D-glutamyl-meso-2,6-diaminopimeloyl-D-alanyl-D-alanine + UDP-N-acetyl-alpha-D-glucosamine = di-trans,octa-cis-undecaprenyl diphospho-[N-acetyl-alpha-D-glucosaminyl-(1->4)]-N-acetyl-alpha-D-muramoyl-L-alanyl-D-glutamyl-meso-2,6-diaminopimeloyl-D-alanyl-D-alanine + UDP + H(+) [RHEA:31227]
Other members. Genes: SAMN05216498_0605 (A0A1G9W520), murE (SAMN05216498_0680, A0A1G9WBQ4), murE (SAMN05216498_0847, A0A1G9WQM7), SAMN05216498_1265 (A0A1G9Y6M9), SAMN05216498_1266 (A0A1G9Y6Z5), SAMN05216498_1615 (A0A1G9ZCW6), SAMN05216498_2612 (A0A1H0CP81), SAMN05216498_2736 (A0A1H0CZW7)
